Lipoate biosynthesis in Acidothermus cellulolyticus 11B ATCC 43068

Genome GCF_000015025.1 (Actinomycetota); 2 of 3 orthologous groups present.

- LipA, Lipoate synthase (COG0320; EC 2.8.1.8): ACEL_RS04785 (WP_011719762.1, 323 aa)
  [[Fe-S] cluster scaffold protein carrying a second [4Fe-4S](2+) cluster] + N(6)-octanoyl-L-lysyl-[protein] + 2 oxidized [2Fe-2S]-[ferredoxin] + 2 S-adenosyl-L-methionine + 4 H(+) = [[Fe-S] cluster scaffold protein] + N(6)-[(R)-dihydrolipoyl]-L-lysyl-[protein] + 4 Fe(3+) + 2 hydrogen sulfide + 2 5'-deoxyadenosine + 2 L-methionine + 2 reduced [2Fe-2S]-[ferredoxin]
- LipB, Lipoate-protein ligase B (COG0321; EC 2.3.1.181): ACEL_RS04790 (WP_011719763.1, 221 aa)
  octanoyl-[ACP] + L-lysyl-[protein] = N(6)-octanoyl-L-lysyl-[protein] + holo-[ACP] + H(+)
Not found in this genome: LplA (COG0095)
